A KEGG organism pathway
Organism: Lonchura striata (white-rumped munia) (Eukaryotes > Animals > Birds > Passeriformes)
Projected from a reference pathway through KEGG orthologs, so not all of it need apply to this organism.

[Reaction sequence 1]
Step 1: Acyl-CoA + Acetyl-CoA => 3-Oxoacyl-CoA. Acyl-CoA + Acetyl-CoA <=> CoA + 3-Oxoacyl-CoA (R00391, EC 2.3.1.16). Catalysed by acetyl-CoA acyltransferase 2: ACAA2 (110478717); acetyl-CoA acyltransferase: HADHB (110478449).
Step 2: 3-Oxoacyl-CoA <=> (3S)-3-Hydroxyacyl-CoA. (3S)-3-Hydroxyacyl-CoA + NAD+ <=> 3-Oxoacyl-CoA + NADH + H+ (R01778, EC 1.1.1.211, 1.1.1.35). Catalysed by 3-hydroxyacyl-CoA dehydrogenase: HADH (110468006); enoyl-CoA hydratase / long-chain 3-hydroxyacyl-CoA dehydrogenase: HADHA (110478445).
Step 3: (3S)-3-Hydroxyacyl-CoA <=> trans-2,3-Dehydroacyl-CoA. (3S)-3-Hydroxyacyl-CoA <=> trans-2,3-Dehydroacyl-CoA + H2O (R02685, EC 4.2.1.17). Catalysed by enoyl-CoA hydratase: ECHS1 (110474016); enoyl-CoA hydratase / long-chain 3-hydroxyacyl-CoA dehydrogenase: HADHA.
Step 4: trans-2,3-Dehydroacyl-CoA => Acyl-CoA. Acyl-CoA + NADP+ <=> trans-2,3-Dehydroacyl-CoA + NADPH + H+ (R07162, EC 1.3.1.38). Catalysed by mitochondrial enoyl-[acyl-carrier protein] reductase / trans-2-enoyl-CoA reductase: MECR (110469531).
Step 5: From the substrate of step 1: Butanoyl-CoA + Acetyl-CoA => 3-Oxohexanoyl-CoA. Acetyl-CoA + Butanoyl-CoA <=> CoA + 3-Oxohexanoyl-CoA (R01177, EC 2.3.1.16). Catalysed by acetyl-CoA acyltransferase 2: ACAA2; acetyl-CoA acyltransferase: HADHB.
Step 6: 3-Oxohexanoyl-CoA <=> (S)-Hydroxyhexanoyl-CoA. (S)-Hydroxyhexanoyl-CoA + NAD+ <=> 3-Oxohexanoyl-CoA + NADH + H+ (R04748, EC 1.1.1.211, 1.1.1.35). Catalysed by 3-hydroxyacyl-CoA dehydrogenase: HADH; enoyl-CoA hydratase / long-chain 3-hydroxyacyl-CoA dehydrogenase: HADHA.
Step 7: (S)-Hydroxyhexanoyl-CoA <=> trans-Hex-2-enoyl-CoA. (S)-Hydroxyhexanoyl-CoA <=> trans-Hex-2-enoyl-CoA + H2O (R04749, EC 4.2.1.17). Catalysed by enoyl-CoA hydratase: ECHS1; enoyl-CoA hydratase / long-chain 3-hydroxyacyl-CoA dehydrogenase: HADHA.
Step 8: trans-Hex-2-enoyl-CoA => Hexanoyl-CoA. trans-Hex-2-enoyl-CoA + NADPH + H+ <=> Hexanoyl-CoA + NADP+ (R06985, EC 1.3.1.38). Catalysed by mitochondrial enoyl-[acyl-carrier protein] reductase / trans-2-enoyl-CoA reductase: MECR.
Step 9: Hexanoyl-CoA + Acetyl-CoA => 3-Oxooctanoyl-CoA. Hexanoyl-CoA + Acetyl-CoA <=> CoA + 3-Oxooctanoyl-CoA (R04747, EC 2.3.1.16). Catalysed by acetyl-CoA acyltransferase 2: ACAA2; acetyl-CoA acyltransferase: HADHB.
Step 10: 3-Oxooctanoyl-CoA <=> (S)-3-Hydroxyoctanoyl-CoA. (S)-3-Hydroxyoctanoyl-CoA + NAD+ <=> 3-Oxooctanoyl-CoA + NADH + H+ (R04745, EC 1.1.1.211, 1.1.1.35). Catalysed by 3-hydroxyacyl-CoA dehydrogenase: HADH; enoyl-CoA hydratase / long-chain 3-hydroxyacyl-CoA dehydrogenase: HADHA.
Step 11: (S)-3-Hydroxyoctanoyl-CoA <=> trans-Oct-2-enoyl-CoA. (S)-3-Hydroxyoctanoyl-CoA <=> trans-Oct-2-enoyl-CoA + H2O (R04746, EC 4.2.1.17). Catalysed by enoyl-CoA hydratase: ECHS1; enoyl-CoA hydratase / long-chain 3-hydroxyacyl-CoA dehydrogenase: HADHA.
Step 12: trans-Oct-2-enoyl-CoA => Octanoyl-CoA. Octanoyl-CoA + NADP+ <=> trans-Oct-2-enoyl-CoA + NADPH + H+ (R03776, EC 1.3.1.38). Catalysed by mitochondrial enoyl-[acyl-carrier protein] reductase / trans-2-enoyl-CoA reductase: MECR.
Step 13: Octanoyl-CoA + Acetyl-CoA => 3-Oxodecanoyl-CoA. Octanoyl-CoA + Acetyl-CoA <=> CoA + 3-Oxodecanoyl-CoA (R03778, EC 2.3.1.16). Catalysed by acetyl-CoA acyltransferase 2: ACAA2; acetyl-CoA acyltransferase: HADHB.
Step 14: 3-Oxodecanoyl-CoA <=> (S)-Hydroxydecanoyl-CoA. (S)-Hydroxydecanoyl-CoA + NAD+ <=> 3-Oxodecanoyl-CoA + NADH + H+ (R04743, EC 1.1.1.211, 1.1.1.35). Catalysed by 3-hydroxyacyl-CoA dehydrogenase: HADH; enoyl-CoA hydratase / long-chain 3-hydroxyacyl-CoA dehydrogenase: HADHA.
Step 15: (S)-Hydroxydecanoyl-CoA <=> trans-Dec-2-enoyl-CoA. (S)-Hydroxydecanoyl-CoA <=> trans-Dec-2-enoyl-CoA + H2O (R04744, EC 4.2.1.17). Catalysed by enoyl-CoA hydratase: ECHS1; enoyl-CoA hydratase / long-chain 3-hydroxyacyl-CoA dehydrogenase: HADHA.
Step 16: trans-Dec-2-enoyl-CoA => Decanoyl-CoA. Decanoyl-CoA + NADP+ <=> trans-Dec-2-enoyl-CoA + NADPH + H+ (R04753, EC 1.3.1.38). Catalysed by mitochondrial enoyl-[acyl-carrier protein] reductase / trans-2-enoyl-CoA reductase: MECR.
Step 17: Decanoyl-CoA + Acetyl-CoA => 3-Oxododecanoyl-CoA. Decanoyl-CoA + Acetyl-CoA <=> CoA + 3-Oxododecanoyl-CoA (R04742, EC 2.3.1.16). Catalysed by acetyl-CoA acyltransferase 2: ACAA2; acetyl-CoA acyltransferase: HADHB.
Step 18: 3-Oxododecanoyl-CoA <=> (S)-3-Hydroxydodecanoyl-CoA. (S)-3-Hydroxydodecanoyl-CoA + NAD+ <=> 3-Oxododecanoyl-CoA + NADH + H+ (R04741, EC 1.1.1.211, 1.1.1.35). Catalysed by 3-hydroxyacyl-CoA dehydrogenase: HADH; enoyl-CoA hydratase / long-chain 3-hydroxyacyl-CoA dehydrogenase: HADHA.
Step 19: (S)-3-Hydroxydodecanoyl-CoA <=> 2-trans-Dodecenoyl-CoA. (S)-3-Hydroxydodecanoyl-CoA <=> 2-trans-Dodecenoyl-CoA + H2O (R04170, EC 4.2.1.17). Catalysed by enoyl-CoA hydratase: ECHS1; enoyl-CoA hydratase / long-chain 3-hydroxyacyl-CoA dehydrogenase: HADHA.
Step 20: 2-trans-Dodecenoyl-CoA => Lauroyl-CoA. Lauroyl-CoA + NADP+ <=> 2-trans-Dodecenoyl-CoA + NADPH + H+ (R03856, EC 1.3.1.38). Catalysed by mitochondrial enoyl-[acyl-carrier protein] reductase / trans-2-enoyl-CoA reductase: MECR.
Step 21: Lauroyl-CoA + Acetyl-CoA => 3-Oxotetradecanoyl-CoA. Lauroyl-CoA + Acetyl-CoA <=> CoA + 3-Oxotetradecanoyl-CoA (R03858, EC 2.3.1.16). Catalysed by acetyl-CoA acyltransferase 2: ACAA2; acetyl-CoA acyltransferase: HADHB.
Step 22: 3-Oxotetradecanoyl-CoA <=> (S)-3-Hydroxytetradecanoyl-CoA. (S)-3-Hydroxytetradecanoyl-CoA + NAD+ <=> 3-Oxotetradecanoyl-CoA + NADH (R04739, EC 1.1.1.211, 1.1.1.35). Catalysed by 3-hydroxyacyl-CoA dehydrogenase: HADH; enoyl-CoA hydratase / long-chain 3-hydroxyacyl-CoA dehydrogenase: HADHA.
Step 23: (S)-3-Hydroxytetradecanoyl-CoA <=> trans-Tetradec-2-enoyl-CoA. (S)-3-Hydroxytetradecanoyl-CoA <=> trans-Tetradec-2-enoyl-CoA + H2O (R04740, EC 4.2.1.17). Catalysed by enoyl-CoA hydratase: ECHS1; enoyl-CoA hydratase / long-chain 3-hydroxyacyl-CoA dehydrogenase: HADHA.
Step 24: trans-Tetradec-2-enoyl-CoA => Tetradecanoyl-CoA. Tetradecanoyl-CoA + NADP+ <=> trans-Tetradec-2-enoyl-CoA + NADPH + H+ (R03989, EC 1.3.1.38). Catalysed by mitochondrial enoyl-[acyl-carrier protein] reductase / trans-2-enoyl-CoA reductase: MECR.
Step 25: Tetradecanoyl-CoA + Acetyl-CoA => 3-Oxopalmitoyl-CoA. Tetradecanoyl-CoA + Acetyl-CoA <=> CoA + 3-Oxopalmitoyl-CoA (R03991, EC 2.3.1.16). Catalysed by acetyl-CoA acyltransferase 2: ACAA2; acetyl-CoA acyltransferase: HADHB.
Step 26: 3-Oxopalmitoyl-CoA <=> (S)-3-Hydroxyhexadecanoyl-CoA. (S)-3-Hydroxyhexadecanoyl-CoA + NAD+ <=> 3-Oxopalmitoyl-CoA + NADH + H+ (R04737, EC 1.1.1.211, 1.1.1.35). Catalysed by 3-hydroxyacyl-CoA dehydrogenase: HADH; enoyl-CoA hydratase / long-chain 3-hydroxyacyl-CoA dehydrogenase: HADHA.
Step 27: (S)-3-Hydroxyhexadecanoyl-CoA <=> trans-Hexadec-2-enoyl-CoA. (S)-3-Hydroxyhexadecanoyl-CoA <=> trans-Hexadec-2-enoyl-CoA + H2O (R04738, EC 4.2.1.17). Catalysed by enoyl-CoA hydratase: ECHS1; enoyl-CoA hydratase / long-chain 3-hydroxyacyl-CoA dehydrogenase: HADHA.
Step 28: trans-Hexadec-2-enoyl-CoA => Palmitoyl-CoA. Palmitoyl-CoA + NADP+ <=> trans-Hexadec-2-enoyl-CoA + NADPH + H+ (R01278, EC 1.3.1.38). Catalysed by mitochondrial enoyl-[acyl-carrier protein] reductase / trans-2-enoyl-CoA reductase: MECR.

[Further reactions]
- Palmitoyl-CoA => Hexadecanoic acid. Palmitoyl-CoA + H2O <=> CoA + Hexadecanoic acid (R01274, EC 3.1.2.2, 3.1.2.22). Catalysed by acyl-coenzyme A thioesterase 1/2/4: 110472113, 110472135, 110472164, 110472165; palmitoyl-protein thioesterase: PPT2 (110475001), PPT1 (110475332); acyl-coenzyme A thioesterase 7: ACOT7 (110472517).
- Malonyl-CoA + Very-long-chain acyl-CoA => Very-long-chain 3-oxoacyl-CoA. Very-long-chain acyl-CoA + Malonyl-CoA <=> Very-long-chain 3-oxoacyl-CoA + CO2 + CoA (R10825, EC 2.3.1.199). Catalysed by elongation of very long chain fatty acids protein 6: ELOVL6 (110467993); elongation of very long chain fatty acids protein 2: ELOVL2 (110473728); elongation of very long chain fatty acids protein 5: ELOVL5 (110482203); elongation of very long chain fatty acids protein 1: ELOVL1 (110469261); elongation of very long chain fatty acids protein 4: 110475714, ELOVL4 (110476538); elongation of very long chain fatty acids protein 7: ELOVL7 (110472621).
- Very-long-chain 3-oxoacyl-CoA => Very-long-chain (3R)-3-hydroxyacyl-CoA. Very-long-chain (3R)-3-hydroxyacyl-CoA + NADP+ <=> Very-long-chain 3-oxoacyl-CoA + NADPH + H+ (R10826, EC 1.1.1.330). Catalysed by 17beta-estradiol 17-dehydrogenase / very-long-chain 3-oxoacyl-CoA reductase: HSD17B12 (110472034).
- Very-long-chain (3R)-3-hydroxyacyl-CoA => Very-long-chain trans-2,3-dehydroacyl-CoA. Very-long-chain (3R)-3-hydroxyacyl-CoA <=> Very-long-chain trans-2,3-dehydroacyl-CoA + H2O (R10827, EC 4.2.1.134). Catalysed by very-long-chain (3R)-3-hydroxyacyl-CoA dehydratase: HACD2 (110468291), HACD4 (110470689), HACD1 (110482430), HACD3 (110483016).
- Very-long-chain trans-2,3-dehydroacyl-CoA => Long-chain acyl-CoA. Very-long-chain acyl-CoA + NADP+ <=> Very-long-chain trans-2,3-dehydroacyl-CoA + NADPH + H+ (R10828, EC 1.3.1.93). Catalysed by very-long-chain enoyl-CoA reductase: TECR (110468229).
- Long-chain acyl-CoA => Long-chain fatty acid. Long-chain acyl-CoA + H2O <=> Long-chain fatty acid + CoA (R09450, EC 3.1.2.2). Catalysed by acyl-coenzyme A thioesterase 1/2/4: 110472113, 110472135, 110472164, 110472165; acyl-coenzyme A thioesterase 7: ACOT7; acyl-coenzyme A thioesterase MBLAC2: MBLAC2 (110476525).

Name of this pathway: Fatty acid elongation - Lonchura striata (white-rumped munia)
KEGG pathway lsr00062
Class: Metabolism > Lipid metabolism

[Modules complete in this genome]
- Fatty acid elongation in endoplasmic reticulum (M00415)
- Fatty acid elongation in mitochondria (M00085)
